Glutathione biosynthesis in Rhodanobacter denitrificans

Class: Sulfur metabolism. Proteins placed by automatic annotation (unreviewed entries).

Sub-pathway: glutathione from L-cysteine and L-glutamate
Step 2 of 2: glutathione synthase (EC 6.3.2.3). Genes: gshB (R2APBS1_0859, I4WZ33), gshB (DEO45_13540, A0A368KB39)
  gamma-L-glutamyl-L-cysteine + glycine + ATP = glutathione + ADP + phosphate + H(+) [RHEA:13557]
